One subsystem of EMBL GEMs Agrococcus jejuensis DSM 22002, a genome-scale metabolic model of Agrococcus jejuensis DSM 22002: 8 reactions and 9 genes.
The model file names no subsystems; reactions are grouped by the subsystem or pathway that their identifiers have in BiGG, VMH, KEGG or MetaCyc, so a group may be only a fragment of its pathway.

1. 4 hydroxyphenylacetate 3 monooxygenase FADH2, EC 1.14.14.9
   Flavin adenine dinucleotide reduced + O2 + 4-Hydroxyphenylacetate -> Flavin adenine dinucleotide oxidized + H2O + 3-4-Dihydroxyphenylacetate  (cytosol)
   Genes: WP_092506722.1 or WP_092506963.1

2. 3 4 dihydroxyphenylacetate 2 3 dioxygenase, EC 1.13.11.15
   O2 + 3-4-Dihydroxyphenylacetate -> H+ + 2-Hydroxy-5-carboxymethylmuconate-Semialdehyde  (cytosol)

3. 4 carboxy 2 hydroxymuconate 6 semialdehyde dehydrogenase, EC 1.2.1.60
   H2O + Nicotinamide adenine dinucleotide + 2-Hydroxy-5-carboxymethylmuconate-Semialdehyde -> 2 H+ + Nicotinamide adenine dinucleotide - reduced + 5-Carboxymethyl-2-hydroxymuconate  (cytosol)
   Genes: WP_092505732.1 or WP_092506541.1

4. 5 carboxymethyl 2 hydroxymuconate delta isomerase, EC 5.3.3.10
   5-Carboxymethyl-2-hydroxymuconate -> 5-Carboxy-2-oxohept-3-enedioate  (cytosol)

5. 5 carboxy 2 oxohept 3 enedioate decarboxylation
   H+ + 5-Carboxy-2-oxohept-3-enedioate -> CO2 + 2-Hydroxyhepta-2-4-dienedioate  (cytosol)
   Genes: WP_092505666.1 or WP_092506930.1

6. 2hh24dd hydratase
   H2O + 2-Hydroxyhepta-2-4-dienedioate -> 4-Hydroxy-2-ketopimelate  (cytosol)
   Genes: WP_092506942.1

7. 4h2kpi Lyase, EC 4.1.2.52
   4-Hydroxy-2-ketopimelate -> Pyruvate + Succinic semialdehyde  (cytosol)
   Genes: WP_092505728.1

8. 4 hydroxyphenylacetate 3 monooxygenase nadh, EC 1.14.14.9
   H+ + Nicotinamide adenine dinucleotide - reduced + O2 + 4-Hydroxyphenylacetate -> H2O + Nicotinamide adenine dinucleotide + 3-4-Dihydroxyphenylacetate  (cytosol)
   Genes: WP_092506722.1 or WP_092506723.1 or WP_092506963.1

Genes: WP_092506942.1, WP_092505728.1, WP_092506722.1, WP_092506963.1, WP_092505732.1, WP_092506541.1, WP_092506723.1, WP_092505666.1, WP_092506930.1

Subsystem: 4 hydroxyphenylacetate catabolism